# External stimuli response > temperature > heat response > monogalactosyldiacylglycerol lipase (HIL1)

Organism: Oryza sativa Kitaake
Source: MapMan bin assignment (PLAZA 5.0)

Genes assigned to this bin (1):
- OsKitaake04g192900

Identifier: 26.4.2.2
Parent bin: External stimuli response > temperature > heat response
